A KEGG organism pathway
Organism: Rossellomorea vietnamensis (Prokaryotes > Bacteria > Bacilli > Rossellomorea)
Projected from a reference pathway through KEGG orthologs, so not all of it need apply to this organism.

## Interactions and regulation (reference wiring, genes placed by orthology)
* ptsP activates FHE72_08750 [ptsH] by phosphorylation.
* FHE72_08750 [ptsH] activates FHE72_13455 [crr], FHE72_18885 [nagE], FHE72_21250 [scrA], the complex of treP + FHE72_13455 [crr], the complex of celB/FHE72_06295 [celB] + FHE72_06290 [celA]/FHE72_21155 [celA] + FHE72_06280 [celC]/FHE72_21150 [celC], FHE72_05665 [mtlA], the complex of FHE72_05250 [ulaA] + FHE72_05255 [ulaB] and FHE72_02020 [ptsG] by phosphorylation.
* FHE72_13455 [crr] is linked to D-Glucose 6-phosphate (relation type not given).
* FHE72_02020 [ptsG] is linked to D-Glucose 6-phosphate (relation type not given).
* FHE72_18885 [nagE] is linked to N-Acetyl-D-glucosamine 6-phosphate (relation type not given).
* FHE72_13455 [crr] is linked to Maltose 6'-phosphate/D-Glucose 6-phosphate (relation type not given).
* FHE72_21250 [scrA] is linked to Sucrose 6-phosphate (relation type not given).
* FHE72_13455 [crr] is linked to Arbutin 6-phosphate/Salicin 6-phosphate/6-Phospho-beta-D-glucosyl-(1,4)-D-glucose (relation type not given).
* FHE72_13455 [crr] is linked to N-Acetylmuramic acid 6-phosphate (relation type not given).
* The complex of treP + FHE72_13455 [crr] is linked to alpha,alpha'-Trehalose 6-phosphate (relation type not given).
* FHE72_05665 [mtlA] is linked to D-Mannitol 1-phosphate (relation type not given).
* The complex of FHE72_05250 [ulaA] + FHE72_05255 [ulaB] is linked to L-Ascorbate 6-phosphate (relation type not given).
* The complex of celB/FHE72_06295 [celB] + FHE72_06290 [celA]/FHE72_21155 [celA] + FHE72_06280 [celC]/FHE72_21150 [celC] is linked to N,N'-Diacetylchitobiose 6'-phosphate/6-Phospho-beta-D-glucosyl-(1,4)-D-glucose (relation type not given).
* FHE72_08750 [ptsH] activates FHE72_18840 [fruA] by phosphorylation.
* D-Glucose is linked to FHE72_13455 [crr] (relation type not given).
* pfkB is linked to beta-D-Fructose 1,6-bisphosphate (relation type not given).
* N-Acetyl-D-glucosamine is linked to FHE72_18885 [nagE] (relation type not given).
* Maltose/D-Glucose is linked to FHE72_13455 [crr] (relation type not given).
* D-Glucose/D-Glucoside is linked to FHE72_02020 [ptsG] (relation type not given).
* Sucrose is linked to FHE72_21250 [scrA] (relation type not given).
* Arbutin/Salicin/Cellobiose is linked to FHE72_13455 [crr] (relation type not given).
* alpha,alpha-Trehalose is linked to the complex of treP + FHE72_13455 [crr] (relation type not given).
* N-Acetylmuramate is linked to FHE72_13455 [crr] (relation type not given).
* Mannitol is linked to FHE72_05665 [mtlA] (relation type not given).
* Ascorbate is linked to the complex of FHE72_05250 [ulaA] + FHE72_05255 [ulaB] (relation type not given).
* Cellobiose/Chitobiose is linked to the complex of celB/FHE72_06295 [celB] + FHE72_06290 [celA]/FHE72_21155 [celA] + FHE72_06280 [celC]/FHE72_21150 [celC] (relation type not given).

## Genes
* ptsP (FHE72_08755): phosphoenolpyruvate--protein phosphotransferase [K08483; EC 2.7.3.9]
* FHE72_08750: phosphocarrier protein HPr [K02784]
* FHE72_02020: PTS transporter subunit EIIC [K20118; EC 2.7.1.199]
* FHE72_13455: PTS glucose transporter subunit IIA [K02777; EC 2.7.1.-]
* FHE72_18885: PTS transporter subunit EIIC [K02804; EC 2.7.1.193]
* FHE72_03370: PTS transporter subunit EIIC [K20108; EC 2.7.1.208]
* FHE72_21250: PTS transporter subunit EIIC [K02810; EC 2.7.1.211]
* treP (FHE72_21940): PTS system trehalose-specific EIIBC component [K02819; EC 2.7.1.201]
* FHE72_05665: PTS mannitol transporter subunit IICBA [K02800; EC 2.7.1.197]
* FHE72_06280: PTS lactose/cellobiose transporter subunit IIA [K02759; EC 2.7.1.196, 2.7.1.205]
* FHE72_21150: PTS lactose/cellobiose transporter subunit IIA [K02759; EC 2.7.1.196, 2.7.1.205]
* FHE72_06290: PTS sugar transporter subunit IIB [K02760; EC 2.7.1.196, 2.7.1.205]
* FHE72_21155: PTS sugar transporter subunit IIB [K02760; EC 2.7.1.196, 2.7.1.205]
* FHE72_06295: PTS transporter subunit EIIC [K02761]
* celB (FHE72_21145): PTS cellobiose transporter subunit IIC [K02761]
* FHE72_05255: PTS lactose transporter subunit IIB [K02822; EC 2.7.1.194]
* FHE72_05250: PTS ascorbate transporter subunit IIC [K03475]
* FHE72_18840: PTS transporter subunit EIIA [K02770; EC 2.7.1.202]
* pfkB (FHE72_18845): 1-phosphofructokinase [K00882; EC 2.7.1.56]

This pathway is Phosphotransferase system (PTS) - Rossellomorea vietnamensis.
KEGG pathway bvq02060
Class: Environmental Information Processing > Membrane transport
